O-Antigen repeat unit biosynthesis - Xenorhabdus stockiae
KEGG pathway xsk00542
Organism: Xenorhabdus stockiae (Prokaryotes > Bacteria > Enterobacteria > Xenorhabdus)
The steps and any description are KEGG's general ones. This genome's genes are matched to them by orthology.
Only part of this genome's gene assignments is listed here.
Class: Metabolism > Glycan biosynthesis and metabolism

O-antigen is a repetitive glycan polymer synthesized as the most variable part in the lipopolysaccharide (LPS) biosynthesis (map00541). Structural diversity of O-antigen repeat units results from genetic diversity as summarized here for completely sequenced Escherichia coli genomes, many of which are for pathogenic strains.

Genes:
* wecA (AB0856_003762): UDP-GlcNAc:undecaprenyl-phosphate/decaprenyl-phosphate GlcNAc-1-phosphate transferase [K02851; EC 2.7.8.33, 2.7.8.35]
